A KEGG organism pathway
Organism: Aminipila butyrica (Prokaryotes > Bacteria > Clostridia > Aminipila)
The steps and any description are KEGG's general ones. This genome's genes are matched to them by orthology.

## Reactions
Nicotinate D-ribonucleotide <=> Deamino-NAD+. ATP + Nicotinate D-ribonucleotide <=> Diphosphate + Deamino-NAD+ (R03005, EC 2.7.7.18). Catalysed by nicotinate-nucleotide adenylyltransferase: Ami103574_08965.
Deamino-NAD+ => NAD+. ATP + Deamino-NAD+ + L-Glutamine + H2O <=> AMP + Diphosphate + NAD+ + L-Glutamate (R00257, EC 6.3.5.1). Catalysed by NAD+ synthase (glutamine-hydrolysing): Ami103574_02235.
Nicotinate D-ribonucleotide <=> Nicotinate. Nicotinate D-ribonucleotide + Diphosphate + ADP + Orthophosphate <=> Nicotinate + 5-Phospho-alpha-D-ribose 1-diphosphate + ATP + H2O + H+ (R01724, EC 6.3.4.21). Catalysed by nicotinate phosphoribosyltransferase: Ami103574_13215.
Nicotinate D-ribonucleotide => Nicotinate D-ribonucleoside. Nicotinate D-ribonucleotide + H2O <=> Nicotinate D-ribonucleoside + Orthophosphate (R03346, EC 3.1.3.5). Catalysed by 5'/3'-nucleotidase: surE (Ami103574_15505).
Nicotinate D-ribonucleoside <=> Nicotinate. Nicotinate D-ribonucleoside + Orthophosphate <=> Nicotinate + alpha-D-Ribose 1-phosphate + H+ (R02295, EC 2.4.2.1). Catalysed by purine-nucleoside phosphorylase: deoD (Ami103574_09515).
Deamino-NAD+ => Nicotinate D-ribonucleotide. Deamino-NAD+ + H2O <=> AMP + Nicotinate D-ribonucleotide (R03004, EC 3.6.1.22, 3.6.1.9). Catalysed by NAD+ diphosphatase: nudC (Ami103574_14845); nucleoside triphosphate diphosphatase: mazG (Ami103574_09905).
Nicotinamide => Nicotinate. Nicotinamide + H2O <=> Nicotinate + Ammonia (R01268, EC 3.5.1.19). Catalysed by nicotinamidase/pyrazinamidase: Ami103574_07250.
NAD+ => Nicotinamide D-ribonucleotide. NAD+ + H2O <=> AMP + Nicotinamide D-ribonucleotide (R00103, EC 3.6.1.22, 3.6.1.9). Catalysed by NAD+ diphosphatase: nudC; nucleoside triphosphate diphosphatase: mazG.
Nicotinamide D-ribonucleotide <=> NAD+. ATP + Nicotinamide D-ribonucleotide <=> Diphosphate + NAD+ (R00137, EC 2.7.7.18). Catalysed by nicotinate-nucleotide adenylyltransferase: Ami103574_08965.
NAD+ => NADP+. ATP + NAD+ <=> ADP + NADP+ (R00104, EC 2.7.1.23). Catalysed by NAD+ kinase: Ami103574_09750.
NAD+ => Nicotinamide. NAD+ + Histone N6-acetyl-L-lysine + H2O <=> Nicotinamide + Histone-L-lysine + O-Acetyl-ADP-ribose + H+ (R10633, EC 2.3.1.286). Catalysed by NAD-dependent protein deacetylase/lipoamidase: Ami103574_15550.
NAD+ => Nicotinamide. NAD+ + Protein N6-acetyl-L-lysine + H2O <=> Nicotinamide + Protein lysine + O-Acetyl-ADP-ribose + H+ (R10634, EC 2.3.1.286). Catalysed by NAD-dependent protein deacetylase/lipoamidase: Ami103574_15550.
Nicotinamide D-ribonucleotide => Nicotinamide-beta-riboside. Nicotinamide D-ribonucleotide + H2O <=> Nicotinamide-beta-riboside + Orthophosphate (R02323, EC 3.1.3.5). Catalysed by 5'/3'-nucleotidase: surE.
Nicotinamide-beta-riboside <=> Nicotinamide. Nicotinamide-beta-riboside + Orthophosphate <=> Nicotinamide + alpha-D-Ribose 1-phosphate (R02294, EC 2.4.2.1). Catalysed by purine-nucleoside phosphorylase: deoD.

This pathway is Nicotinate and nicotinamide metabolism - Aminipila butyrica.
KEGG pathway abut00760
Class: Metabolism > Metabolism of cofactors and vitamins
